Organism: Hafnia alvei FB1. Proteins placed by automatic annotation (unreviewed entries).

Member: glucosamine-1-phosphate N-acetyltransferase (EC 2.3.1.157); UDP-N-acetylglucosamine diphosphorylase (EC 2.7.7.23). Genes: glmU (AT03_00620, A0A097QX28)
  alpha-D-glucosamine 1-phosphate + acetyl-CoA = N-acetyl-alpha-D-glucosamine 1-phosphate + CoA + H(+) [RHEA:13725]
  N-acetyl-alpha-D-glucosamine 1-phosphate + UTP + H(+) = UDP-N-acetyl-alpha-D-glucosamine + diphosphate [RHEA:13509]

Pathway: LPS lipid A biosynthesis (bacterial outer membrane biogenesis) in Hafnia alvei FB1.
